# RNA processing > organelle machinery > RNA modification > C-to-U RNA editing > PPR-type RNA editing factor activities > RNA editing factor (ECB2/VAC1)

Organism: Brassica rapa
Source: MapMan bin assignment (PLAZA 5.0)

Genes assigned to this bin (1):
- BraA06t24335Z

Identifier: 16.11.3.3.4.42
Parent bin: RNA processing > organelle machinery > RNA modification > C-to-U RNA editing > PPR-type RNA editing factor activities
